RNA polymerase - Furfurilactobacillus cerevisiae
KEGG pathway fcq03020
Organism: Furfurilactobacillus cerevisiae (Prokaryotes > Bacteria > Bacilli > Furfurilactobacillus)
Derived from the reference map by orthology, which does not show that the pathway is active here.
Only part of this genome's gene assignments is listed here.
Class: Genetic Information Processing > Transcription

## Genes
  rpoC (ABUE36_04865): DNA-directed RNA polymerase subunit beta' [K03046; EC 2.7.7.6]
